A KEGG organism pathway
Organism: Ruminococcus bicirculans (ex Wegman et al. 2014) (Prokaryotes > Bacteria > Clostridia > Ruminococcus)
Genes are placed on KEGG's reference pathway by orthology. The organism may not use every step.
Only part of this genome's gene assignments is listed here.

[Reaction sequence 1 (genes listed for only part of it)]
(1) Malonyl-[acyl-carrier protein] => Malonyl-[acp] methyl ester. Reaction R09543.
(2) Malonyl-[acp] methyl ester => 3-Ketoglutaryl-[acp] methyl ester. Malonyl-[acp] methyl ester + Malonyl-[acyl-carrier protein] <=> 3-Ketoglutaryl-[acp] methyl ester + CO2 + Acyl-carrier protein (R10115, EC 2.3.1.179). Catalysed by 3-oxoacyl-[acyl-carrier-protein] synthase II: fabF (RBI_I01749).
(3) 3-Ketoglutaryl-[acp] methyl ester => 3-Hydroxyglutaryl-[acp] methyl ester. 3-Ketoglutaryl-[acp] methyl ester + NADPH + H+ <=> 3-Hydroxyglutaryl-[acp] methyl ester + NADP+ (R10116, EC 1.1.1.100). Catalysed by 3-oxoacyl-[acyl-carrier protein] reductase: fabG (RBI_I01750), RBI_II00350.
(4) 3-Hydroxyglutaryl-[acp] methyl ester => Enoylglutaryl-[acp] methyl ester. 3-Hydroxyglutaryl-[acp] methyl ester <=> Enoylglutaryl-[acp] methyl ester + H2O (R10117, EC 4.2.1.59). Catalysed by 3-hydroxyacyl-[acyl-carrier-protein] dehydratase: fabZ (RBI_I01747).
(5) Enoylglutaryl-[acp] methyl ester => Glutaryl-[acp] methyl ester. Reaction R10118.
(6) Glutaryl-[acp] methyl ester => 3-Ketopimeloyl-[acp] methyl ester. Glutaryl-[acp] methyl ester + Malonyl-[acyl-carrier protein] <=> 3-Ketopimeloyl-[acp] methyl ester + CO2 + Acyl-carrier protein (R10119, EC 2.3.1.179). Catalysed by 3-oxoacyl-[acyl-carrier-protein] synthase II: fabF.
(7) 3-Ketopimeloyl-[acp] methyl ester => 3-Hydroxypimeloyl-[acp] methyl ester. 3-Ketopimeloyl-[acp] methyl ester + NADPH + H+ <=> 3-Hydroxypimeloyl-[acp] methyl ester + NADP+ (R10120, EC 1.1.1.100). Catalysed by 3-oxoacyl-[acyl-carrier protein] reductase: fabG, RBI_II00350.
(8) 3-Hydroxypimeloyl-[acp] methyl ester => Enoylpimeloyl-[acp] methyl ester. 3-Hydroxypimeloyl-[acp] methyl ester <=> Enoylpimeloyl-[acp] methyl ester + H2O (R10121, EC 4.2.1.59). Catalysed by 3-hydroxyacyl-[acyl-carrier-protein] dehydratase: fabZ.
(9) Enoylpimeloyl-[acp] methyl ester => Pimeloyl-[acyl-carrier protein] methyl ester. Reaction R10122.
(10) Pimeloyl-[acyl-carrier protein] methyl ester => Pimeloyl-[acyl-carrier protein]. Reaction R09725.

[Further reactions]
  Dethiobiotin => Biotin. Dethiobiotin + Sulfur donor + 2 S-Adenosyl-L-methionine + 2 e- + 2 H+ <=> Biotin + 2 L-Methionine + 2 5'-Deoxyadenosine (R01078, EC 2.8.1.6). Catalysed by biotin synthase: RBI_I00175.
  Biotin => Biotinyl-5'-AMP. ATP + Biotin <=> Diphosphate + Biotinyl-5'-AMP (R01074, EC 6.3.4.15). Catalysed by BirA family transcriptional regulator, biotin operon repressor / biotin---[acetyl-CoA-carboxylase] ligase: birA (RBI_I00570).
  Biotinyl-5'-AMP => Holo-[carboxylase]. Biotinyl-5'-AMP + Apo-[carboxylase] <=> AMP + Holo-[carboxylase] (R05145, EC 6.3.4.15). Catalysed by BirA family transcriptional regulator, biotin operon repressor / biotin---[acetyl-CoA-carboxylase] ligase: birA.

This pathway is Biotin metabolism - Ruminococcus bicirculans (ex Wegman et al. 2014).
KEGG pathway rus00780
Class: Metabolism > Metabolism of cofactors and vitamins
